Protein lipoylation via exogenous pathway in Marixanthomonas spongiae

Class: Protein modification. Proteins placed by automatic annotation (unreviewed entries).

Sub-pathway: protein N(6)-(lipoyl)lysine from lipoate
Step 1 of 2: lipoate--protein ligase (EC 6.3.1.20). Genes: DDV96_00340 (A0A2U0I7E1)
  L-lysyl-[lipoyl-carrier protein] + (R)-lipoate + ATP = N(6)-[(R)-lipoyl]-L-lysyl-[lipoyl-carrier protein] + AMP + diphosphate + H(+) [RHEA:49288]
